A KEGG organism pathway
Organism: Sporosarcina trichiuri (Prokaryotes > Bacteria > Bacilli > Sporosarcina)
The steps and any description are KEGG's general ones. This genome's genes are matched to them by orthology.
Only part of this genome's gene assignments is listed here.

Genes
  ligA (QWT68_15405): DNA ligase (NAD+) [K01972; EC 6.5.1.2]
  polA (QWT68_03115): DNA polymerase I [K02335; EC 2.7.7.7]
  uvrA (QWT68_01555): excinuclease ABC subunit A [K03701]
  uvrB (QWT68_01550): excinuclease ABC subunit B [K03702]
  uvrC (QWT68_03375): excinuclease ABC subunit C [K03703]
  mfd (QWT68_11760): transcription-repair coupling factor (superfamily II helicase) [K03723; EC 5.6.2.4]

The pathway described above: Nucleotide excision repair - Sporosarcina trichiuri
KEGG pathway strb03420
Class: Genetic Information Processing > Replication and repair
